A KEGG organism pathway
Organism: Bordetella hinzii (Prokaryotes > Bacteria > Betaproteobacteria > Bordetella)
Projected from a reference pathway through KEGG orthologs, so not all of it need apply to this organism.

## Reaction sequence 1 (genes listed for only part of it)
1. L-Aspartate => 4-Phospho-L-aspartate. ATP + L-Aspartate <=> ADP + 4-Phospho-L-aspartate (R00480, EC 2.7.2.4). Catalysed by aspartate kinase: lysC (ACR54_01226).
2. 4-Phospho-L-aspartate => L-Aspartate 4-semialdehyde. L-Aspartate 4-semialdehyde + Orthophosphate + NADP+ <=> 4-Phospho-L-aspartate + NADPH + H+ (R02291, EC 1.2.1.11). Catalysed by aspartate-semialdehyde dehydrogenase: asd (ACR54_01808).
3. L-Aspartate 4-semialdehyde <=> L-Homoserine. L-Homoserine + NAD+ <=> L-Aspartate 4-semialdehyde + NADH + H+ (R01773, EC 1.1.1.3). Catalysed by homoserine dehydrogenase: hom (ACR54_02918). Alternatively: L-Homoserine + NADP+ <=> L-Aspartate 4-semialdehyde + NADPH + H+ (R01775, EC 1.1.1.3). Catalysed by homoserine dehydrogenase: hom.
4. L-Homoserine <=> O-Succinyl-L-homoserine. Succinyl-CoA + L-Homoserine <=> CoA + O-Succinyl-L-homoserine (R01777, EC 2.3.1.46). Catalysed by homoserine O-acetyltransferase/O-succinyltransferase: metX (ACR54_04290).
5. O-Succinyl-L-homoserine => L-Cystathionine. Reaction R03260. No gene is listed for this step.
6. From the product of step 3: L-Homoserine => O-Phospho-L-homoserine. Reaction R01771. No gene is listed for this step.
7. O-Phospho-L-homoserine => L-Cystathionine. Reaction R13363. No gene is listed for this step.
8. L-Cystathionine => L-Homocysteine. L-Cystathionine + H2O <=> L-Homocysteine + Ammonia + Pyruvate (R01286, EC 4.4.1.13). Catalysed by cysteine-S-conjugate beta-lyase: metC_1 (ACR54_00638), metC_2 (ACR54_04555).
9. L-Homocysteine => L-Methionine. 5-Methyltetrahydrofolate + L-Homocysteine <=> Tetrahydrofolate + L-Methionine (R00946, EC 2.1.1.13). Catalysed by 5-methyltetrahydrofolate--homocysteine methyltransferase: metH (ACR54_04190). Alternatively: 5-Methyltetrahydropteroyltri-L-glutamate + L-Homocysteine <=> Tetrahydropteroyltri-L-glutamate + L-Methionine (R04405, EC 2.1.1.14). Catalysed by 5-methyltetrahydropteroyltriglutamate--homocysteine methyltransferase: metE_1 (ACR54_01756), metE_2 (ACR54_04405).

## Reaction sequence 2 (genes listed for only part of it)
1. L-Methionine => S-Adenosyl-L-methionine. Orthophosphate + Diphosphate + S-Adenosyl-L-methionine <=> ATP + L-Methionine + H2O (R00177, EC 2.5.1.6). Catalysed by S-adenosylmethionine synthetase: metK (ACR54_00181).
2. S-Adenosyl-L-methionine => S-Adenosyl-L-homocysteine. S-Adenosyl-L-methionine + DNA cytosine <=> S-Adenosyl-L-homocysteine + 5-Methylcytosine in DNA (R04858, EC 2.1.1.37). Catalysed by DNA (cytosine-5)-methyltransferase 1: banIM (ACR54_00532).
3. S-Adenosyl-L-homocysteine => L-Homocysteine. S-Adenosyl-L-homocysteine + H2O <=> Adenosine + L-Homocysteine (R00192, EC 3.13.2.1). Catalysed by adenosylhomocysteinase: ahcY (ACR54_00189).
4. L-Serine + L-Homocysteine => L-Cystathionine. Reaction R01290. No gene is listed for this step.

## Further reactions
5'-Methylthioadenosine => 5-Methylthio-D-ribose. 5'-Methylthioadenosine + H2O <=> Adenine + 5-Methylthio-D-ribose (R01401, EC 3.2.2.9). Catalysed by adenosylhomocysteine nucleosidase: mtnN (ACR54_00207).
5'-Methylthioadenosine => S-Methyl-5-thio-D-ribose 1-phosphate. 5'-Methylthioadenosine + Orthophosphate <=> Adenine + S-Methyl-5-thio-D-ribose 1-phosphate (R01402, EC 2.4.2.28). Catalysed by purine-nucleoside/S-methyl-5'-thioadenosine phosphorylase / adenosine deaminase: yfiH (ACR54_03200).
4-Methylthio-2-oxobutanoic acid => L-Methionine. 4-Methylthio-2-oxobutanoic acid + L-Glutamate <=> L-Methionine + 2-Oxoglutarate (R07396, EC 2.6.1.57). Catalysed by aromatic-amino-acid transaminase: tyrB (ACR54_01937).
S-Adenosyl-L-homocysteine => S-Ribosyl-L-homocysteine. S-Adenosyl-L-homocysteine + H2O <=> S-Ribosyl-L-homocysteine + Adenine (R00194, EC 3.2.2.9). Catalysed by adenosylhomocysteine nucleosidase: mtnN.
L-Serine <=> O-Acetyl-L-serine. L-Serine + Acetyl-CoA <=> O-Acetyl-L-serine + CoA (R00586, EC 2.3.1.30). Catalysed by serine O-acetyltransferase: cysE (ACR54_01258).
Methanethiol => L-Methionine. O-Acetyl-L-homoserine + Methanethiol <=> L-Methionine + Acetate (R00651, EC 2.5.1.49). Catalysed by O-acetylhomoserine (thiol)-lyase: mdeA_1 (ACR54_02867), mdeA_2 (ACR54_03754).
L-Homoserine => O-Acetyl-L-homoserine. Acetyl-CoA + L-Homoserine <=> CoA + O-Acetyl-L-homoserine (R01776, EC 2.3.1.31). Catalysed by homoserine O-acetyltransferase/O-succinyltransferase: metX.
O-Acetyl-L-homoserine => L-Homocysteine. O-Acetyl-L-homoserine + Hydrogen sulfide <=> L-Homocysteine + Acetate (R01287, EC 2.5.1.49). Catalysed by O-acetylhomoserine (thiol)-lyase: mdeA_1, mdeA_2.
O-Acetyl-L-homoserine => L-Homocysteine. O-Acetyl-L-homoserine + Thiosulfate + Thioredoxin + H+ <=> L-Homocysteine + Sulfite + Thioredoxin disulfide + Acetate (R02026). Catalysed by O-acetylhomoserine (thiol)-lyase: mdeA_1, mdeA_2.
2-Oxobutanoate <=> (S)-2-Aminobutanoate. (S)-2-Aminobutanoate + 2-Oxoglutarate <=> 2-Oxobutanoate + L-Glutamate (R10991, EC 2.6.1.42). Catalysed by branched-chain amino acid aminotransferase: ilvE_1 (ACR54_00505), ilvE_2 (ACR54_03335), ilvE_3 (ACR54_03651).
(S)-2-Aminobutanoate => gamma-L-Glutamyl-L-2-aminobutyrate. ATP + L-Glutamate + (S)-2-Aminobutanoate <=> ADP + Orthophosphate + gamma-L-Glutamyl-L-2-aminobutyrate (R10993, EC 6.3.2.2). Catalysed by glutamate---cysteine ligase: gshA (ACR54_04295).
L-Cysteine <=> Pyruvate. L-Cysteine + H2O <=> Hydrogen sulfide + Pyruvate + Ammonia (R00782, EC 4.4.1.13). Catalysed by cysteine-S-conjugate beta-lyase: metC_1, metC_2.
3-Sulfino-L-alanine => 3-Sulfinylpyruvate. 3-Sulfino-L-alanine + 2-Oxoglutarate <=> 3-Sulfinylpyruvate + L-Glutamate (R02619, EC 2.6.1.1). Catalysed by aspartate aminotransferase: ACR54_00410.
Mercaptopyruvate => 3-Mercaptolactate. 3-Mercaptolactate + NAD+ <=> Mercaptopyruvate + NADH + H+ (R03104, EC 1.1.1.27). Catalysed by L-lactate dehydrogenase: ldh (ACR54_04273).
Mercaptopyruvate => Pyruvate. Mercaptopyruvate + Thioredoxin <=> Hydrogen sulfide + Pyruvate + Thioredoxin disulfide (R03105, EC 2.8.1.2). Catalysed by thiosulfate/3-mercaptopyruvate sulfurtransferase: sseA (ACR54_02940).
L-Cysteine <=> Mercaptopyruvate. L-Cysteine + 2-Oxoglutarate <=> Mercaptopyruvate + Glutamate (R00896, EC 2.6.1.1). Catalysed by aspartate aminotransferase: ACR54_00410.
L-Cysteate <=> 3-Sulfopyruvate. L-Cysteate + 2-Oxoglutarate <=> 3-Sulfopyruvate + L-Glutamate (R02433, EC 2.6.1.1). Catalysed by aspartate aminotransferase: ACR54_00410.
L-Cystine => Thiocysteine. L-Cystine + H2O <=> Pyruvate + Ammonia + Thiocysteine (R02408, EC 4.4.1.13). Catalysed by cysteine-S-conjugate beta-lyase: metC_1, metC_2.
L-Serine => Dehydroalanine. L-Serine <=> Dehydroalanine + H2O (R00590, EC 4.3.1.17). Catalysed by L-serine dehydratase: tdcG (ACR54_03486).
O-Phospho-L-serine <=> 3-Phosphonooxypyruvate. O-Phospho-L-serine + 2-Oxoglutarate <=> 3-Phosphonooxypyruvate + L-Glutamate (R04173, EC 2.6.1.52). Catalysed by phosphoserine aminotransferase: serC (ACR54_03087).
3-Phosphonooxypyruvate <=> 3-Phospho-D-glycerate. 3-Phospho-D-glycerate + NAD+ <=> 3-Phosphonooxypyruvate + NADH + H+ (R01513, EC 1.1.1.95). Catalysed by D-3-phosphoglycerate dehydrogenase / 2-oxoglutarate reductase: slcC_2 (ACR54_01474), hprA (ACR54_02478), serA_1 (ACR54_04229).
O-Acetyl-L-serine => S-Sulfo-L-cysteine. O-Acetyl-L-serine + Thiosulfate <=> S-Sulfo-L-cysteine + Acetate (R03132, EC 2.5.1.144). Catalysed by S-sulfo-L-cysteine synthase (O-acetyl-L-serine-dependent): cysM (ACR54_03074).
L-Methionine S-oxide => L-Methionine. L-Methionine + Thioredoxin disulfide + H2O <=> L-Methionine S-oxide + Thioredoxin (R02025, EC 1.8.4.14). Catalysed by L-methionine (R)-S-oxide reductase: msrC (ACR54_00128).
(2R)-3-Sulfolactate <=> 3-Sulfopyruvate. (2R)-3-Sulfolactate + NAD+ <=> 3-Sulfopyruvate + NADH + H+ (R07136, EC 1.1.1.37). Catalysed by malate dehydrogenase: mdh (ACR54_03240).
(2R)-3-Sulfolactate <=> 3-Sulfopyruvate. (2R)-3-Sulfolactate + NADP+ <=> 3-Sulfopyruvate + NADPH + H+ (R07137, EC 1.1.1.338). Catalysed by (2R)-3-sulfolactate dehydrogenase (NADP+): comC (ACR54_04291).

## Compounds on the reference map, across all species
S-Adenosyl-L-methionine; S-Adenosyl-L-homocysteine; Pyruvate; L-Alanine; L-Aspartate; Glutathione; Sulfate; L-Serine; L-Methionine; Sulfite; L-Cysteine; 2-Oxobutanoate; L-Homocysteine; 5'-Methylthioadenosine; 3-Phospho-D-glycerate; L-Homoserine; Hydrogen sulfide; Methanethiol; L-Aspartate 4-semialdehyde; L-Cystine; L-Cysteate; 3-Sulfino-L-alanine; D-Cysteine; Mercaptopyruvate; O-Acetyl-L-serine; O-Phospho-L-serine; O-Acetyl-L-homoserine; O-Succinyl-L-homoserine; S-Adenosylmethioninamine; 4-Methylthio-2-oxobutanoic acid; 1-Aminocyclopropane-1-carboxylate; L-Homocystine; Thiocysteine; Dehydroalanine; L-Cystathionine; (S)-2-Aminobutanoate; L-Methionine S-oxide; 4-Phospho-L-aspartate; 5-Methylthio-D-ribose; N-Formylmethionine; 3-Phosphonooxypyruvate; S-Inosyl-L-homocysteine; S-Ribosyl-L-homocysteine; S-Methyl-5-thio-D-ribose 1-phosphate; S-Methyl-5-thio-D-ribulose 1-phosphate; Nicotianamine; Aminoacyl-L-methionine; S-Glutathionyl-L-cysteine; 3-Sulfinylpyruvate; 3-Sulfopyruvate; 3-Mercaptolactate; S-Sulfo-L-cysteine; Ethylene; 3-(Methylthio)propanoate; Sulfur dioxide; 1-Deoxy-D-xylulose 5-phosphate; HSO3-; (S)-3-Sulfolactate; (2R)-3-Sulfolactate; 1,2-Dihydroxy-5-(methylthio)pent-1-en-3-one; 2,3-Diketo-5-methylthiopentyl-1-phosphate; 2-Hydroxy-3-keto-5-methylthiopentenyl-1-phosphate; N-Acyl-L-homoserine lactone; 5'-S-Methyl-5'-thioinosine; gamma-L-Glutamyl-L-2-aminobutyrate; Ophthalmate; S-Methyl-1-thio-D-xylulose 5-phosphate

This pathway is Cysteine and methionine metabolism - Bordetella hinzii.
KEGG pathway bhz00270
Class: Metabolism > Amino acid metabolism

Cysteine and methionine are sulfur-containing amino acids. Cysteine is synthesized from serine through different pathways in different organism groups. In bacteria and plants, cysteine is converted from serine (via acetylserine) by transfer of hydrogen sulfide. In animals, methionine-derived homocysteine is used as sulfur source and its condensation product with serine (cystathionine) is converted to cysteine. Cysteine is metabolized to pyruvate in multiple routes. Methionine is an essential amino acid, which animals cannot synthesize. In bacteria and plants, methionine is synthesized from aspartate. S-Adenosylmethionine (SAM), synthesized from methionine and ATP, is a methyl group donor in many important transfer reactions including DNA methylation for regulation of gene expression. SAM may also be used to regenerate methionine in the methionine salvage pathway.

## Related pathways
Glycolysis / Gluconeogenesis; Alanine, aspartate and glutamate metabolism; Glycine, serine and threonine metabolism; Valine, leucine and isoleucine biosynthesis; Taurine and hypotaurine metabolism; Glutathione metabolism; Pyruvate metabolism; Propanoate metabolism; Pantothenate and CoA biosynthesis; Terpenoid backbone biosynthesis; Sulfur metabolism
